Organism: Rhizophagus irregularis. Proteins placed by automatic annotation (unreviewed entries).

Other members. Genes: RhiirA4_401041 (A0A2N0Q6L1)

Pathway: glyoxylate cycle (carbohydrate metabolism) in Rhizophagus irregularis.
